# Caprolactam degradation - Burkholderia metallica
KEGG pathway bmec00930
Organism: Burkholderia metallica (Prokaryotes > Bacteria > Betaproteobacteria > Burkholderia)
Projected from a reference pathway through KEGG orthologs, so not all of it need apply to this organism.
Class: Metabolism > Xenobiotics biodegradation and metabolism

Reactions:
- epsilon-Caprolactone => 6-Hydroxyhexanoic acid. epsilon-Caprolactone + H2O <=> 6-Hydroxyhexanoic acid (R03751, EC 3.1.1.17). Catalysed by gluconolactonase: WJ16_18610.
- 5-Carboxy-2-pentenoyl-CoA => (3S)-3-Hydroxyadipyl-CoA. 5-Carboxy-2-pentenoyl-CoA + H2O <=> (3S)-3-Hydroxyadipyl-CoA (R06942, EC 4.2.1.17). Catalysed by enoyl-CoA hydratase: WJ16_02315.
- Cyclohexyl isocyanide => N-Cyclohexylformamide. N-Cyclohexylformamide <=> Cyclohexyl isocyanide + H2O (R05771, EC 4.2.1.103). Catalysed by cyclohexyl-isocyanide hydratase: WJ16_13640, WJ16_18360.
- Cyclohexane => Cyclohexanol. Cyclohexane + Oxygen + NADH + H+ <=> Cyclohexanol + NAD+ + H2O (R06945, EC 1.14.15.3). Catalysed by alkane 1-monooxygenase: WJ16_04520.
